Organism: Erythrobacter longus. Proteins placed by automatic annotation (unreviewed entries).

Sub-pathway: 5,6,7,8-tetrahydrofolate from 7,8-dihydrofolate
Step 1 of 1: dihydrofolate reductase (EC 1.5.1.3). Genes: EH31_12890 (A0A074M9U1)
  (6S)-5,6,7,8-tetrahydrofolate + NADP(+) = 7,8-dihydrofolate + NADPH + H(+) [RHEA:15009]

Pathway: tetrahydrofolate biosynthesis (cofactor biosynthesis) in Erythrobacter longus.
